Organism: Manihot esculenta
Source: MapMan bin assignment (MapMan store resource 540)

Genes assigned to this bin (1):
- LOC110612452 (protein LOW PSII ACCUMULATION 1, chloroplastic)

MapMan bin: Photosynthesis > photophosphorylation > photosystem II > assembly > assembly factor (LPA1)
Identifier: 1.1.1.3.1
Parent bin: Photosynthesis > photophosphorylation > photosystem II > assembly
